DTDP-L-rhamnose biosynthesis in Microterricola gilva

Class: Carbohydrate biosynthesis. Proteins placed by automatic annotation (unreviewed entries).

Other members. Genes: EV379_0635 (A0A4Q8AIP3)
